Nucleotide Salvage Pathway in Uliginosibacterium gangwonense DSM 18521
Subsystem of EMBL GEMs Uliginosibacterium gangwonense DSM 18521, a genome-scale metabolic model of Uliginosibacterium gangwonense DSM 18521. It holds 95 reactions and 73 genes.
The model file names no subsystems; reactions are grouped by the subsystem or pathway that their identifiers have in BiGG, VMH, KEGG or MetaCyc, so a group may be only a fragment of its pathway.

reaction | equation | compartment | EC | gene rule | PMID
Adenylate kinase | AMP + ATP <=> 2 ADP | cytosol | 2.7.4.3 | WP_018610508.1 | -
Adentylate kinase (GTP) | AMP + GTP <=> ADP + GDP | cytosol | 2.7.4.4 | WP_018610508.1 | -
Adenylate cyclase | ATP => CAMP + Diphosphate | cytosol | 4.6.1.1 | WP_018606449.1 or WP_018607775.1 or WP_018608990.1 | -
3',5'-cyclic-nucleotide phosphodiesterase | CAMP + H2O => AMP + H+ | cytosol | 3.1.4.53 | WP_018606938.1 or WP_018607975.1 or WP_018608259.1 or WP_083917788.1 or WP_083917791.1 | -
ADPribose diphosphatase | ADPribose + H2O => AMP + 2 H+ + Alpha-D-Ribose 5-phosphate | cytosol | 3.6.1.13 | WP_018605909.1 or WP_018609872.1 | -
Ap4A synthetase | 2 ATP + H+ => P1,P4-Bis(5'-adenosyl) tetraphosphate + Diphosphate | cytosol | 2.7.7 | WP_018607502.1 | -
Ap4A hydrolase | P1,P4-Bis(5'-adenosyl) tetraphosphate + H2O => 2 ADP + 2 H+ | cytosol | 3.6.1.41 | WP_018605280.1 | -
ATP amine hydrolysis (spontaneous) | ATP + H+ + H2O => ITP + Ammonium | cytosol | 3.5.4.18 | none (spontaneous) | -
Adentylate kinase (ITP) | AMP + ITP <=> ADP + IDP | cytosol | - | WP_018610508.1 | -
Nucleoside-triphosphatase (ITP) | H2O + ITP => H+ + IDP + Phosphate | cytosol | 3.6.1.5 | WP_018610168.1 | -
Nucleoside triphosphate pyrophosphorylase (itp) | H2O + ITP => H+ + IMP + Diphosphate | cytosol | 3.6.1.8 | WP_018608612.1 | -
Cytosine deaminase | Cytosine + H+ + H2O => Ammonium + Uracil | cytosol | 3.5.4.1 | WP_018606227.1 | -
Uracil phosphoribosyltransferase | 5-Phospho-alpha-D-ribose 1-diphosphate + Uracil => Diphosphate + UMP | cytosol | 2.4.2.9 | WP_018604714.1 or WP_018604999.1 | -
5'-nucleotidase (UMP) | H2O + UMP => Phosphate + Uridine | cytosol | 3.1.3.5 | WP_018604454.1 or WP_018607852.1 | -
Uridine kinase  ATPUridine | ATP + Uridine => ADP + H+ + UMP | cytosol | 2.7.1.48 | - | -
UMP kinase | ATP + UMP <=> ADP + UDP | cytosol | 2.7.4.4 | WP_018606350.1 or WP_018609746.1 | -
Cytidylate kinase (CMP) | ATP + CMP <=> ADP + CDP | cytosol | 2.7.4.25 | WP_018606350.1 | -
Nucleoside-diphosphate kinase (ATP:CDP) | ATP + CDP <=> ADP + CTP | cytosol | 2.7.4.6 | WP_018607110.1 or WP_018610508.1 | -
Nucleoside-triphosphatase (CTP) | CTP + H2O => CDP + H+ + Phosphate | cytosol | 3.6.1.5 | WP_018610168.1 | -
Ribonucleoside-diphosphate reductase (CDP) | CDP + Reduced thioredoxin => DCDP + H2O + Oxidized thioredoxin | cytosol | 1.17.4.1 | WP_018605907.1 or WP_018605995.1 or (WP_018606086.1 and WP_018606087.1) | -
Cytidylate kinase (dCMP) | ATP + DCMP <=> ADP + DCDP | cytosol | 2.7.4.25 | WP_018606350.1 | -
Nucleoside-diphosphate kinase (ATP:dCDP) | ATP + DCDP <=> ADP + DCTP | cytosol | 2.7.4.6 | WP_018607110.1 or WP_018610508.1 | -
DCTP deaminase | DCTP + H+ + H2O => DUTP + Ammonium | cytosol | 3.5.4.13 | WP_026259044.1 | -
DUTP diphosphatase | DUTP + H2O => DUMP + H+ + Diphosphate | cytosol | 3.6.1.23 | WP_018610296.1 | -
5'-nucleotidase (dUMP) | DUMP + H2O => Deoxyuridine + Phosphate | cytosol | 3.1.3.89 | WP_018604454.1 or WP_018607852.1 | -
Deoxyuridine kinase (ATP:Deoxyuridine) | ATP + Deoxyuridine => ADP + DUMP + H+ | cytosol | 2.7.1.21 | - | -
Thymidylate synthase | DUMP + 5,10-Methylenetetrahydrofolate => 7,8-Dihydrofolate + DTMP | cytosol | 2.1.1.45 | WP_018605690.1 or WP_026259035.1 | -
DTMP kinase | ATP + DTMP <=> ADP + DTDP | cytosol | 2.7.4.9 | WP_018606224.1 | -
Nucleoside-diphosphate kinase (ATP:dTDP) | ATP + DTDP <=> ADP + DTTP | cytosol | 2.7.4.6 | WP_018607110.1 or WP_018610508.1 | -
5'-nucleotidase (dTMP) | DTMP + H2O => Phosphate + Thymidine | cytosol | 3.1.3.89 | WP_018604454.1 or WP_018607852.1 | -
Thymidine kinase (ATP:thymidine) | ATP + Thymidine => ADP + DTMP + H+ | cytosol | 2.7.1.21 | - | -
Uridylate kinase (dUMP) | ATP + DUMP <=> ADP + DUDP | cytosol | 2.7.4.9 | WP_018609746.1 | -
Nucleoside-diphosphate kinase (ATP:dUDP) | ATP + DUDP <=> ADP + DUTP | cytosol | 2.7.4.6 | WP_018607110.1 or WP_018610508.1 | -
Nucleoside triphosphate pyrophosphorylase (dctp) | DCTP + H2O => DCMP + H+ + Diphosphate | cytosol | 3.6.1.65 | WP_018610746.1 | -
5'-nucleotidase (dCMP) | DCMP + H2O => Deoxycytidine + Phosphate | cytosol | 3.1.3.89 | WP_018607852.1 | -
Nucleoside triphosphate pyrophosphorylase (ctp) | CTP + H2O => CMP + H+ + Diphosphate | cytosol | 3.6.1.8 | WP_018610746.1 | -
Ribonucleoside triphosphate reductase  CTP | CTP + Reduced thioredoxin => DCTP + H2O + Oxidized thioredoxin | cytosol | 1.17.4.2 | WP_018607448.1 or WP_018607835.1 | -
Diguanylate cyclase | 2 GTP => 2 Diphosphate + Cyclic diguanosine monophosphate | cytosol | - | WP_018605992.1 or WP_018606097.1 or WP_018606233.1 or WP_018606453.1 or WP_018607060.1 or WP_018607546.1 or WP_018607611.1 or WP_018607664.1 or WP_018607973.1 or WP_018608299.1 or WP_018608915.1 or WP_018608974.1 or WP_018609030.1 or WP_018609333.1 or WP_018609335.1 or WP_018610278.1 or WP_018610549.1 or WP_083917565.1 | -
GTP diphosphohydrolase | GTP + 2 H2O => GMP + 2 H+ + 2 Phosphate | cytosol | 3.6.1.5 | WP_018610604.1 | -
Guanylate kinase (GMP:ATP) | ATP + GMP <=> ADP + GDP | cytosol | 2.7.4.8 | WP_018609947.1 or WP_018610674.1 | -
5'-nucleotidase (GMP) | GMP + H2O => Guanosine + Phosphate | cytosol | 3.1.3.5 | WP_018607852.1 | -
Purine-nucleoside phosphorylase (Guanosine) | Guanosine + Phosphate <=> Guanine + Alpha-D-Ribose 1-phosphate | cytosol | 2.4.2.15 | - | -
Guanine deaminase | Guanine + H+ + H2O => Ammonium + Xanthine | cytosol | 3.5.4.3 | WP_018609217.1 | -
Purine-nucleoside phosphorylase (Xanthosine) | Phosphate + Xanthosine <=> Alpha-D-Ribose 1-phosphate + Xanthine | cytosol | 2.4.2.1 | - | -
Purine-nucleoside phosphorylase (Inosine) | Inosine + Phosphate <=> Hypoxanthine + Alpha-D-Ribose 1-phosphate | cytosol | 2.4.2.15 | - | -
Hypoxanthine dehydrogenase | H2O + Hypoxanthine + NAD+ => H+ + NADH + Xanthine | cytosol | 1.17.1.4 | WP_018606886.1 or (WP_018606867.1 and WP_018606868.1) | -
Xanthine dehydrogenase | H2O + NAD+ + Xanthine => H+ + NADH + Urate | cytosol | 1.17.1.4 | WP_018606886.1 or (WP_018606867.1 and WP_018606868.1) | -
Xanthine phosphoribosyltransferase | 5-Phospho-alpha-D-ribose 1-diphosphate + Xanthine => Diphosphate + Xanthosine 5'-phosphate | cytosol | 2.4.2.8 | WP_018607605.1 | -
5'-nucleotidase (XMP) | H2O + Xanthosine 5'-phosphate => Phosphate + Xanthosine | cytosol | 3.1.3.5 | WP_018607852.1 | -
Hypoxanthine phosphoribosyltransferase (Hypoxanthine) | Hypoxanthine + 5-Phospho-alpha-D-ribose 1-diphosphate => IMP + Diphosphate | cytosol | 2.4.2.8 | WP_018605165.1 | -
Purine-nucleoside phosphorylase (Deoxyinosine) | Deoxyinosine + Phosphate <=> 2-Deoxy-D-ribose 1-phosphate + Hypoxanthine | cytosol | 2.4.2.4 | - | -
Purine-nucleoside phosphorylase (Deoxyadenosine) | Deoxyadenosine + Phosphate <=> 2-Deoxy-D-ribose 1-phosphate + Adenine | cytosol | 2.4.2.1 | - | -
Adenine phosphoribosyltransferase | Adenine + 5-Phospho-alpha-D-ribose 1-diphosphate => AMP + Diphosphate | cytosol | 2.4.2.8 | WP_018605026.1 | -
Guanine phosphoribosyltransferase | Guanine + 5-Phospho-alpha-D-ribose 1-diphosphate => GMP + Diphosphate | cytosol | 2.4.2.8 | WP_018605165.1 | -
GTP amine hydrolysis (spontaneous) | GTP + H+ + H2O => Ammonium + XTP | cytosol | - | none (spontaneous) | -
Nucleoside triphosphate pyrophosphorylase (xtp) | H2O + XTP => H+ + Diphosphate + Xanthosine 5'-phosphate | cytosol | 3.6.1.66 | WP_018608612.1 | -
Guanylate cyclase | GTP => 3',5'-Cyclic GMP + Diphosphate | cytosol | 4.6.1.2 | WP_018606449.1 or WP_018608990.1 | -
3',5'-cyclic-nucleotide phosphodiesterase | 3',5'-Cyclic GMP + H2O => GMP + H+ | cytosol | 3.1.4.35 | WP_018607975.1 or WP_018608259.1 or WP_083917788.1 | -
Linear diguanylate phosphodiesterase | H2O + 5-Phosphoguanylyl(3->5)guanosine => 2 GMP + H+ | cytosol | - | - | -
Nucleoside-diphosphate kinase (ATP:GDP) | ATP + GDP <=> ADP + GTP | cytosol | 2.7.4.6 | WP_018607110.1 or WP_018610508.1 | -
Nucleoside-diphosphate kinase (ATP:UDP) | ATP + UDP <=> ADP + UTP | cytosol | 2.7.4.6 | WP_018607110.1 or WP_018610508.1 | -
Ribonucleoside triphosphate reductase  UTP | Reduced thioredoxin + UTP => DUTP + H2O + Oxidized thioredoxin | cytosol | 1.17.4.2 | WP_018607448.1 or WP_018607835.1 | -
Nicotinate-nucleotide adenylyltransferase | ATP + H+ + Nicotinate D-ribonucleotide <=> Deamino-NAD+ + Diphosphate | cytosol | 2.7.7.18 | WP_018609867.1 or WP_018610717.1 | -
5'-nucleotidase (XMP) | H2O + Xanthosine 5'-phosphate => Phosphate + Xanthosine | periplasm | 3.1.3.5 | WP_018604396.1 | -
5'-nucleotidase (IMP) | H2O + IMP => Inosine + Phosphate | periplasm | 3.1.3.5 | WP_018604396.1 | -
5'-nucleotidase (dIMP) | DIMP + H2O => Deoxyinosine + Phosphate | cytosol | - | WP_018607852.1 | -
5'-nucleotidase (UMP) | H2O + UMP => Phosphate + Uridine | periplasm | 3.1.3.5 | WP_018604396.1 | -
5'-nucleotidase (dCMP) | DCMP + H2O => Deoxycytidine + Phosphate | periplasm | 3.1.3.89 | WP_018604396.1 | -
5'-nucleotidase (CMP) | CMP + H2O => Cytidine + Phosphate | cytosol | 3.1.3.91 | WP_018607852.1 | -
5'-nucleotidase (CMP) | CMP + H2O => Cytidine + Phosphate | periplasm | 3.1.3.91 | WP_018604396.1 | -
5'-nucleotidase (dTMP) | DTMP + H2O => Phosphate + Thymidine | periplasm | 3.1.3.89 | WP_018604396.1 | -
5'-nucleotidase (dAMP) | DAMP + H2O => Deoxyadenosine + Phosphate | periplasm | 3.1.3.89 | WP_018604396.1 | -
5'-nucleotidase (AMP) | AMP + H2O => Adenosine + Phosphate | cytosol | 3.1.3.5 | WP_018607852.1 | -
Adenosine deaminase | Adenosine + H+ + H2O => Inosine + Ammonium | cytosol | 3.5.4.4 | WP_018607549.1 or WP_018607586.1 | -
Adenosine kinase | Adenosine + ATP => ADP + AMP + H+ | cytosol | 2.7.1.74 | WP_018604768.1 or WP_018609699.1 or WP_018610508.1 | -
5'-nucleotidase (AMP) | AMP + H2O => Adenosine + Phosphate | periplasm | 3.1.3.5 | WP_018604396.1 | -
5'-nucleotidase (dGMP) | DGMP + H2O => Deoxyguanosine + Phosphate | periplasm | 3.1.3.89 | WP_018604396.1 | -
5'-nucleotidase (GMP) | GMP + H2O => Guanosine + Phosphate | periplasm | 3.1.3.5 | WP_018604396.1 | -
Nucleoside-triphosphatase (GTP) | GTP + H2O => GDP + H+ + Phosphate | cytosol | 3.6.5.6 | WP_018610168.1 | -
Nucleoside triphosphate pyrophosphorylase (gtp) | GTP + H2O => GMP + H+ + Diphosphate | cytosol | 3.6.1.8 | WP_018610746.1 | -
Ribonucleoside-diphosphate reductase (ADP) | ADP + Reduced thioredoxin => DADP + H2O + Oxidized thioredoxin | cytosol | 1.17.4.1 | WP_018605907.1 or WP_018605995.1 or (WP_018606086.1 and WP_018606087.1) | -
Deoxyadenylate kinase | ATP + DAMP <=> ADP + DADP | cytosol | 2.7.4.3 | WP_018604669.1 or WP_018610508.1 | -
Nucleoside-diphosphate kinase (ATP:dADP) | ATP + DADP <=> ADP + DATP | cytosol | 2.7.4.6 | WP_018607110.1 or WP_018610508.1 | -
Nucleoside triphosphate pyrophosphorylase (datp) | DATP + H2O => DAMP + H+ + Diphosphate | cytosol | 3.6.1.19 | WP_018606457.1 | -
5'-nucleotidase (dAMP) | DAMP + H2O => Deoxyadenosine + Phosphate | cytosol | 3.1.3.89 | WP_018607852.1 | -
Deoxyadenosine deaminase | Deoxyadenosine + H+ + H2O => Deoxyinosine + Ammonium | cytosol | 3.5.4.4 | WP_018607549.1 or WP_018607586.1 | -
Ribonucleoside-diphosphate reductase (GDP) | GDP + Reduced thioredoxin => DGDP + H2O + Oxidized thioredoxin | cytosol | 1.17.4.1 | WP_018605907.1 or WP_018605995.1 or (WP_018606086.1 and WP_018606087.1) | -
Deoxyguanylate kinase (dGMP:ATP) | ATP + DGMP <=> ADP + DGDP | cytosol | 2.7.4.8 | WP_018609947.1 or WP_018610674.1 | -
Nucleoside-diphosphate kinase (ATP:dGDP) | ATP + DGDP <=> ADP + DGTP | cytosol | 2.7.4.6 | WP_018607110.1 or WP_018610508.1 | -
Nucleoside triphosphate pyrophosphorylase (dgtp) | DGTP + H2O => DGMP + H+ + Diphosphate | cytosol | 3.6.1.19 | WP_018610746.1 | -
5'-nucleotidase (dGMP) | DGMP + H2O => Deoxyguanosine + Phosphate | cytosol | 3.1.3.89 | WP_018607852.1 | -
Nucleoside triphosphate tripolyhydrolase | DGTP + H2O => Deoxyguanosine + Inorganic triphosphate | cytosol | 3.1.5.1 | WP_018610630.1 | -
Ribonucleoside-diphosphate reductase (UDP) | Reduced thioredoxin + UDP => DUDP + H2O + Oxidized thioredoxin | cytosol | 1.17.4.1 | WP_018605907.1 or WP_018605995.1 or (WP_018606086.1 and WP_018606087.1) | -
Ribonucleoside triphosphate reductase  ATP | ATP + Reduced thioredoxin => DATP + H2O + Oxidized thioredoxin | cytosol | 1.17.4.2 | WP_018607448.1 or WP_018607835.1 | -
Ribonucleoside triphosphate reductase  GTP | GTP + Reduced thioredoxin => DGTP + H2O + Oxidized thioredoxin | cytosol | 1.17.4.2 | WP_018607448.1 or WP_018607835.1 | -

Genes: WP_018607549.1, WP_018607586.1, WP_018610508.1, WP_018606449.1, WP_018607775.1, WP_018608990.1, WP_018604768.1, WP_018609699.1, WP_018605909.1, WP_018609872.1, WP_018605026.1, WP_018605280.1, WP_018607502.1, WP_018606227.1, WP_018606350.1, WP_018604669.1, WP_026259044.1, WP_018609947.1, WP_018610674.1, WP_018605992.1, WP_018606097.1, WP_018606233.1, WP_018606453.1, WP_018607060.1, WP_018607546.1, WP_018607611.1, WP_018607664.1, WP_018607973.1, WP_018608299.1, WP_018608915.1, WP_018608974.1, WP_018609030.1, WP_018609333.1, WP_018609335.1, WP_018610278.1, WP_018610549.1, WP_083917565.1, WP_018606224.1, WP_018610296.1, WP_018610604.1, WP_018609217.1, WP_018605165.1, WP_018606886.1, WP_018606867.1, WP_018606868.1, WP_018607110.1, WP_018609867.1, WP_018610717.1, WP_018604454.1, WP_018607852.1, WP_018604396.1, WP_018610168.1, WP_018610746.1, WP_018608612.1, WP_018606457.1, WP_018610630.1, WP_018606938.1, WP_018607975.1, WP_018608259.1, WP_083917788.1, WP_083917791.1, WP_018605907.1, WP_018605995.1, WP_018606086.1, WP_018606087.1, WP_018607448.1, WP_018607835.1, WP_018605690.1, WP_026259035.1, WP_018609746.1, WP_018604714.1, WP_018604999.1, WP_018607605.1